Pathway: mRNA surveillance pathway - Phodopus roborovskii (desert hamster)
KEGG pathway prob03015
Organism: Phodopus roborovskii (desert hamster) (Eukaryotes > Animals > Mammals > Rodents)
The steps and any description are KEGG's general ones. This genome's genes are matched to them by orthology.
Class: Genetic Information Processing > Translation

The mRNA surveillance pathway is a quality control mechanism that detects and degrades abnormal mRNAs. These pathways include nonsense-mediated mRNA decay (NMD), nonstop mRNA decay (NSD), and no-go decay (NGD). NMD is a mechanism that eliminates mRNAs containing premature translation-termination codons (PTCs). In vertebrates, PTCs trigger efficient NMD when located upstream of an exon junction complex (EJC). Upf3, together with Upf1 and Upf2, may signal the presence of the PTC to the 5'end of the transcript, resulting in decapping and rapid exonucleolytic digestion of the mRNA. In the NSD pathway, which targets mRNAs lacking termination codons, the ribosome is believed to translate through the 3' untranslated region and stall at the end of the poly(A) tail. NSD involves an eRF3-like protein, Ski7p, which is hypothesized to bind the empty A site of the ribosome and recruit the exosome to degrade the mRNA from the 3' end. NGD targets mRNAs with stalls in translation elongation for endonucleolytic cleavage in a process involving the Dom34 and Hbs1 proteins.

Interactions and regulation (reference wiring, genes placed by orthology):
* Key: -> activation, -| inhibition, => induced expression, =| repressed expression, --- binding, -+- dissociation, ..> indirect effect, -/- lost interaction, ... state change.
* Ncbp1 --- Ncbp2/127215761 [NCBP2]; Upf1
* Nudt21 --- Cpsf6/Cpsf7
* Clp1 --- Pcf11
* the complex of Fip1l1 + Cpsf3/127215300 [CPSF3] + Cpsf2 + Cpsf1 + Cpsf4l/Cpsf4/127225616 [CPSF4] --- the complex of Wdr33 + Wdr82 + Ppp1cc/Ppp1cb/Ppp1ca + Ssu72
* Nxf1/127218415 [NXF] --- Nxt2/Nxt1
* Sympk --- the complex of Cstf1 + Cstf2/Cstf2t + Cstf3
* Msi1/Dazap1/Msi2 --- Pabpc4l group (Pabpc4l, Pabpc1l2b, Pabpc5, Pabpc1l, Pabpc4, Pabpc1, 127218532 [PABPC], 127234209 [PABPC], 127237669 [PABPC])
* Etf1 --- the complex of Upf1 + Upf2 + Upf3b/Upf3a
* the complex of Upf1 + Upf2 + Upf3b/Upf3a --- Gspt2/Gspt1
* Gspt2/Gspt1 --- Pabpc4l group
* Smg1 --- Ppp2ca group (Ppp2ca, Ppp2cb, Ppp2r1b, Ppp2r2d, Ppp2r2a, Ppp2r2c, Ppp2r2b, Ppp2r3b, Ppp2r3c, Ppp2r3a, Ppp2r5a, Ppp2r5b, Ppp2r5e, Ppp2r5c, Ppp2r5d, 127215539 [PPP2R1], 127239066 [PPP2R1]); Smg7
* Smg1 -> Upf1 (phosphorylation, binding/association)
* Smg7 --- Smg5/127235343 [SMG5]; Upf1
* Smg5/127235343 [SMG5] --- Upf1
* Ppp2ca group --- Smg5/127235343 [SMG5]; Smg6
* Smg6 --- Upf1
* Hbs1l --- Pelo

Genes:
* Rnmt (127234234): mRNA cap guanine-N7 methyltransferase isoform X1 [K00565; EC 2.1.1.56]
* Etf1 (127235185): peptide chain release factor subunit 1 [K03265]
* Gspt2 (127217980): peptide chain release factor subunit 3 [K03267]
* Gspt1 (127219663): peptide chain release factor subunit 3 [K03267]
* 127215539: serine/threonine-protein phosphatase 2A regulatory subunit A [K03456]
* Ppp2r1b (127231727): serine/threonine-protein phosphatase 2A 65 kDa regulatory subunit A beta isoform [K03456]
* 127239066: serine/threonine-protein phosphatase 2A regulatory subunit A [K03456]
* Ppp2r2d (127228482): serine/threonine-protein phosphatase 2A 55 kDa regulatory subunit B delta isoform [K04354]
* Ppp2r2a (127230233): serine/threonine-protein phosphatase 2A 55 kDa regulatory subunit B alpha isoform isoform X1 [K04354]
* Ppp2r2c (127233639): protein phosphatase 2, regulatory subunit B, gamma isoform X1 [K04354]
* Ppp2r2b (127234114): serine/threonine-protein phosphatase 2A 55 kDa regulatory subunit B beta isoform isoform X1 [K04354]
* Ppp2ca (127219312): serine/threonine-protein phosphatase 2A catalytic subunit alpha isoform [K04382; EC 3.1.3.16]
* Ppp2cb (127220412): serine/threonine-protein phosphatase 2A catalytic subunit beta isoform [K04382; EC 3.1.3.16]
* Sympk (127238899): symplekin [K06100]
* Ppp1cc (127216061): serine/threonine-protein phosphatase PP1-gamma catalytic subunit [K06269; EC 3.1.3.16]
* Ppp1cb (127220109): serine/threonine-protein phosphatase PP1-beta catalytic subunit [K06269; EC 3.1.3.16]
* Ppp1ca (127228640): serine/threonine-protein phosphatase PP1-alpha catalytic subunit [K06269; EC 3.1.3.16]
* Pelo (127221165): protein pelota [K06965]
* Smg1 (127228235): serine/threonine-protein kinase SMG1 [K08873; EC 2.7.11.1]
* Smg6 (127218908): protein SMG6 [K11124; EC 3.1.-.-]
* Smg5 (127233034): protein SMG5 [K11125]
* 127235343: protein SMG5 [K11125]
* Ppp2r3b (127213018): serine/threonine-protein phosphatase 2A regulatory subunit B'' [K11583]
* Ppp2r3c (127230591): serine/threonine-protein phosphatase 2A regulatory subunit B'' [K11583]
* Ppp2r3a (127237839): serine/threonine-protein phosphatase 2A regulatory subunit B'' [K11583]
* Ppp2r5a (127223945): serine/threonine-protein phosphatase 2A regulatory subunit B' [K11584]
* Ppp2r5b (127228742): serine/threonine-protein phosphatase 2A regulatory subunit B' [K11584]
* Ppp2r5e (127230698): serine/threonine-protein phosphatase 2A regulatory subunit B' [K11584]
* Ppp2r5c (127231146): serine/threonine-protein phosphatase 2A regulatory subunit B' [K11584]
* Ppp2r5d (127236795): serine/threonine-protein phosphatase 2A regulatory subunit B' [K11584]
* Ddx39b (127224352): spliceosome RNA helicase DDX39B [K12812; EC 5.6.2.7]
* Acin1 (127230411): apoptotic chromatin condensation inducer in the nucleus [K12875]
* Rbm8a (127232752): RNA-binding protein 8A [K12876]
* 127232805: RNA-binding protein 8A [K12876]
* Magohb (127212958): protein mago nashi [K12877]
* Magoh (127225123): protein mago nashi [K12877]
* Alyref (127220334): THO complex subunit 4 [K12881]
* Ncbp1 (127224633): nuclear cap-binding protein subunit 1 [K12882]
* 127215761: nuclear cap-binding protein subunit 2 [K12883]
* Ncbp2 (127227062): nuclear cap-binding protein subunit 2 [K12883]
* Eif4a3 (127219996): eukaryotic initiation factor 4A-III [K13025; EC 5.6.2.7]
* Fus (127228412): RNA-binding protein FUS [K13098]
* Pnn (127230620): pinin [K13114]
* Pabpc4l (127216283): polyadenylate-binding protein [K13126]
* Pabpc1l2b (127217935): polyadenylate-binding protein [K13126]
* 127218532: polyadenylate-binding protein [K13126]
* Pabpc5 (127218606): polyadenylate-binding protein [K13126]
* Pabpc1l (127224011): polyadenylate-binding protein [K13126]
* Pabpc4 (127225312): polyadenylate-binding protein [K13126]
* 127234209: polyadenylate-binding protein [K13126]
* Pabpc1 (127235426): polyadenylate-binding protein [K13126]
* 127237669: polyadenylate-binding protein [K13126]
* Srrm1 (127213360): serine/arginine repetitive matrix protein 1 [K13171]
* Rngtt (127224474): mRNA-capping enzyme isoform X1 [K13917; EC 2.7.7.50, 3.6.1.74]
* 127218415: nuclear RNA export factor 2-like [K14284]
* Nxf1 (127228808): nuclear RNA export factor 1 [K14284]
* Nxt2 (127217153): NTF2-related export protein 1/2 [K14285]
* Nxt1 (127221325): NTF2-related export protein 1/2 [K14285]
* Pym1 (127215614): partner of Y14 and mago [K14294]
* Casc3 (127215442): protein CASC3 [K14323]
* Sap18 (127230331): histone deacetylase complex subunit SAP18 [K14324]
* Rnps1 (127219566): RNA-binding protein with serine-rich domain 1 [K14325]
* Upf1 (127217190): regulator of nonsense transcripts 1 isoform X1 [K14326; EC 5.6.2.5, 5.6.2.3]
* Upf2 (127229841): regulator of nonsense transcripts 2 [K14327]
* Upf3b (127217414): regulator of nonsense transcripts 3 [K14328]
* Upf3a (127220289): regulator of nonsense transcripts 3 [K14328]
* Papola (127231124): poly(A) polymerase alpha isoform X1 [K14376; EC 2.7.7.19]
* Papolg (127233856): poly(A) polymerase gamma isoform X1 [K14376; EC 2.7.7.19]
* Papolb (127237314): LOW QUALITY PROTEIN: poly(A) polymerase beta [K14376; EC 2.7.7.19]
* Pabpn1 (127230403): polyadenylate-binding protein 2 [K14396]
* Pabpn1l (127234458): polyadenylate-binding protein 2 [K14396]
* Nudt21 (127230019): cleavage and polyadenylation specificity factor subunit 5 [K14397]
* Cpsf6 (127215725): cleavage and polyadenylation specificity factor subunit 6/7 [K14398]
* Cpsf7 (127228850): cleavage and polyadenylation specificity factor subunit 6/7 [K14398]
* Clp1 (127222332): polyribonucleotide 5'-hydroxyl-kinase Clp1 [K14399; EC 2.7.1.78]
* Pcf11 (127227904): pre-mRNA cleavage complex 2 protein Pcf11 [K14400]
* Cpsf1 (127225705): cleavage and polyadenylation specificity factor subunit 1 [K14401]
* Cpsf2 (127231079): cleavage and polyadenylation specificity factor subunit 2 [K14402]
* 127215300: cleavage and polyadenylation specificity factor subunit 3 [K14403; EC 3.1.27.-]
* Cpsf3 (127237594): cleavage and polyadenylation specificity factor subunit 3 [K14403; EC 3.1.27.-]
* Cpsf4l (127221071): cleavage and polyadenylation specificity factor subunit 4 [K14404]
* 127225616: cleavage and polyadenylation specificity factor subunit 4 [K14404]
* Cpsf4 (127237288): cleavage and polyadenylation specificity factor subunit 4 [K14404]
* Fip1l1 (127232309): pre-mRNA 3'-end-processing factor FIP1 [K14405]
* Cstf1 (127223055): cleavage stimulation factor subunit 1 [K14406]
* Cstf2 (127217821): cleavage stimulation factor subunit 2 [K14407]
* Cstf2t (127233463): cleavage stimulation factor subunit 2 [K14407]
* Cstf3 (127222172): cleavage stimulation factor subunit 3 [K14408]
* Smg7 (127223410): protein SMG7 [K14409]
* Msi1 (127215978): RNA-binding protein Musashi [K14411]
* Dazap1 (127216628): RNA-binding protein Musashi [K14411]
* Msi2 (127228479): RNA-binding protein Musashi [K14411]
* Hbs1l (127215058): elongation factor 1 alpha-like protein [K14416]
* Wdr82 (127237387): COMPASS component SWD2 [K14962]
* Wdr33 (127235122): polyadenylation factor subunit 2 [K15542]
* Ssu72 (127213444): RNA polymerase II subunit A C-terminal domain phosphatase SSU72 [K15544; EC 3.1.3.16]
* 127234509: ATP-dependent RNA helicase DDX19B isoform X1 [K18655; EC 5.6.2.7]
* 127234510: ATP-dependent RNA helicase DDX19A isoform X1 [K18655; EC 5.6.2.7]
* Gle1 (127222701): nucleoporin GLE1 [K18723]
* Tardbp (127213458): TAR DNA-binding protein 43 [K23600]
